XMP biosynthesis via de novo pathway in Kushneria konosiri

Class: Purine metabolism. Proteins placed by automatic annotation (unreviewed entries).

Sub-pathway: XMP from IMP
Step 1 of 1: IMP dehydrogenase (EC 1.1.1.205). Genes: guaB (B9G99_11110, A0A2Z2H7A5)
  IMP + NAD(+) + H2O = XMP + NADH + H(+) [RHEA:11708]
